Dimerization of procaspase-8

Organism: Bos taurus
Source: Reactome R-BTA-69416; GO: positive regulation of endopeptidase activity (GO:0010950)

Inferred computationally, by protein orthology, from the curated human pathway; names of forms and residue numbers follow that pathway's proteins.

PMID: 20308068, 12620240, 19851329

Parent pathway: Ligand-dependent caspase activation

Steps (the source gives no order):

(1) TNF-mediated dimerization of procaspase-8
Inputs: TRADD:TRAF2:RIP1:FADD:CASP8(1-479) + CASP8(1-479)
Outputs: TRAF2:TRADD:RIP1:FADD:2xCASP8(1-479)
Compartment: cytosol
Inhibited by: CASP8(1-221)
Where:
  TRADD:TRAF2:RIP1:FADD:CASP8(1-479) = complex of CASP8(1-479), TRADD:TRAF2:RIPK1:FADD
  TRADD:TRAF2:RIPK1:FADD = complex of 2 FADD, TRAF2:TRADD:RIPK1
  TRAF2:TRADD:RIPK1 = complex of 3 TRADD, RIPK1, 3 TRAF2
  TRAF2:TRADD:RIP1:FADD:2xCASP8(1-479) = complex of procaspase-8 dimer, TRADD:TRAF2:RIPK1:FADD
  procaspase-8 dimer = complex of 2 CASP8(1-479)
PMID: 12887920, 12620240, 18485876

(2) TRAIL-mediated dimerization of procaspase-8
Inputs: CASP8(1-479) [cytosol] + TNFSF10:TNFRSF10A,B:FADD:CASP8(1-479) [plasma membrane]
Outputs: TNFSF10:TNFRSF10A,B:FADD:2xCASP8(1-479) [plasma membrane]
Inhibited by: CASP8(1-221) [cytosol]
Where:
  TNFSF10:TNFRSF10A,B:FADD:CASP8(1-479) = complex of CASP8(1-479), TNFSF10:TNFRSF10A,B:FADD
  TNFSF10:TNFRSF10A,B:FADD = complex of TNFSF10:TNFRSF10A,B Trimer, 2 FADD
  TNFSF10:TNFRSF10A,B Trimer = complex of 3 TNFSF10:TNFRSF10A,B
  TNFSF10:TNFRSF10A,B = complex of TNFSF10 homologue E1BE56, Ghost homologue of TNFRSF10A,TNFRSF10B
  TNFSF10:TNFRSF10A,B:FADD:2xCASP8(1-479) = complex of procaspase-8 dimer, TNFSF10:TNFRSF10A,B:FADD
PMID: 10894160, 12620239

(3) FAS-mediated dimerization of procaspase-8
Inputs: FASL:FAS trimer:FADD:CASP8(1-479) [plasma membrane] + CASP8(1-479) [cytosol]
Outputs: FASL:FAS receptor trimer:FADD:procaspase-8-dimer [plasma membrane]
Inhibited by: CASP8(1-221) [cytosol]
Where:
  FASL:FAS trimer:FADD:CASP8(1-479) = complex of CASP8(1-479), FASL:FAS Receptor Trimer:FADD
  FASL:FAS Receptor Trimer:FADD = complex of 2 FADD, FASL:FAS Receptor Trimer
  FASL:FAS Receptor Trimer = complex of 3 FASL:FAS Receptor monomer
  FASL:FAS Receptor monomer = complex of FASLG(1-281), FAS
  FASL:FAS receptor trimer:FADD:procaspase-8-dimer = complex of FASL:FAS Receptor Trimer:FADD, procaspase-8 dimer
PMID: 12912912, 19683492, 9721089
Follows, from another pathway: FASL:FAS Receptor Trimer:FADD complex binds pro-Caspase-8 (in FasL/ CD95L signaling)

Members (8): CASP8, E1BE56, FADD, FAS, FASLG, RIPK1, TRADD, TRAF2